Mycolic acid biosynthesis in Mycobacteroides franklinii

Class: Lipid metabolism. Proteins placed by automatic annotation (unreviewed entries).

Member: enoyl-[acyl-carrier-protein] reductase (NADH) (EC 1.3.1.9). Genes: inhA_2 (CCUG63697_03440, A0A4R8R318)
  a 2,3-saturated acyl-CoA + NAD(+) = a (2E)-enoyl-CoA + NADH + H(+) [RHEA:18177]
  a 2,3-saturated acyl-[ACP] + NAD(+) = a (2E)-enoyl-[ACP] + NADH + H(+) [RHEA:10240]
Other members. Genes: kasA_1 (CCUG63697_01049, A0A1S1L834), kasA_2 (CCUG63697_02930, A0A4R8R624), fabF_1 (CCUG63697_00653, A0A4R8R7D6), CCUG63697_00656 (A0A4R8R7H4), fabF_2 (CCUG63697_00655, A0A4R8R7U2), pksM (CCUG63697_00654, A0A4V3HVH9)
